RNA processing > RNA 3'-end processing > mRNA polyadenylation > Cleavage Factor I (CF-Im) complex > component CPFS5/CFIm25
Dioscorea dumetorum, MapMan bin assignment (PLAZA 5.0)

Identifier: 16.3.1.4.1
Parent bin: RNA processing > RNA 3'-end processing > mRNA polyadenylation > Cleavage Factor I (CF-Im) complex

Genes assigned to this bin (3):
- DDU314G0422
- DDU876G0019
- DDU914G0070
